Organism: Botrytis paeoniae. Proteins placed by automatic annotation (unreviewed entries).

Sub-pathway: alpha-D-mannose 1-phosphate from D-fructose 6-phosphate
Step 1 of 2: mannose-6-phosphate isomerase (EC 5.3.1.8). Genes: BPAE_0118g00090 (A0A4Z1FM45), BPAE_0012g00730 (A0A4Z1G1A3)
  D-mannose 6-phosphate = D-fructose 6-phosphate [RHEA:12356]
Step 2 of 2: phosphomannomutase (EC 5.4.2.8). Genes: BPAE_0013g00600 (A0A4Z1G0Z0), BPAE_0001g00280 (A0A4Z1G259)
  alpha-D-mannose 1-phosphate = D-mannose 6-phosphate [RHEA:11140]

Sub-pathway: GDP-alpha-D-mannose from alpha-D-mannose 1-phosphate (GTP route)
Step 1 of 1: mannose-1-phosphate guanylyltransferase (EC 2.7.7.13). Genes: BPAE_0002g01660 (A0A4Z1GA93)
  alpha-D-mannose 1-phosphate + GTP + H(+) = GDP-alpha-D-mannose + diphosphate [RHEA:15229]

Pathway: GDP-alpha-D-mannose biosynthesis (nucleotide-sugar biosynthesis) in Botrytis paeoniae.
